L-leucine biosynthesis in Acinetobacter genomosp. 33YU

Class: Amino-acid biosynthesis. Proteins placed by automatic annotation (unreviewed entries).

Sub-pathway: L-leucine from 3-methyl-2-oxobutanoate
Step 1 of 4: 2-isopropylmalate synthase (EC 2.3.3.13). Genes: leuA (AC058_07970, A0A1V2UYA2)
  3-methyl-2-oxobutanoate + acetyl-CoA + H2O = (2S)-2-isopropylmalate + CoA + H(+) [RHEA:21524]
Step 2 of 4: 3-isopropylmalate dehydratase (EC 4.2.1.33). Genes: leuD (AC058_08255, A0A1V2UY71), leuC (AC058_08260, A0A1V2UYI6)
  (2R,3S)-3-isopropylmalate = (2S)-2-isopropylmalate [RHEA:32287]
Step 3 of 4: 3-isopropylmalate dehydrogenase (EC 1.1.1.85). Genes: leuB (AC058_08245, A0A1V2UY58)
  (2R,3S)-3-isopropylmalate + NAD(+) = 4-methyl-2-oxopentanoate + CO2 + NADH [RHEA:32271]
Step 4 of 4: branched-chain-amino-acid transaminase (EC 2.6.1.42). Genes: ilvE (AC058_05035, A0A1V2V1D7)
  L-leucine + 2-oxoglutarate = 4-methyl-2-oxopentanoate + L-glutamate [RHEA:18321]
  L-isoleucine + 2-oxoglutarate = (S)-3-methyl-2-oxopentanoate + L-glutamate [RHEA:24801]
  L-valine + 2-oxoglutarate = 3-methyl-2-oxobutanoate + L-glutamate [RHEA:24813]
